Purine and Pyrimidine Biosynthesis in Perlucidibaca piscinae DSM 21586
Subsystem of EMBL GEMs Perlucidibaca piscinae DSM 21586, a genome-scale metabolic model of Perlucidibaca piscinae DSM 21586. It holds 23 reactions and 22 genes.
The model file names no subsystems; reactions are grouped by the subsystem or pathway that their identifiers have in BiGG, VMH, KEGG or MetaCyc, so a group may be only a fragment of its pathway.

1. Adenylosuccinate synthase, EC 6.3.4.4
   L-Aspartate + GTP + IMP => N6-(1,2-Dicarboxyethyl)-AMP + GDP + 2 H+ + Phosphate  (cytosol)
   Genes: WP_022955034.1

2. Adenylsuccinate lyase, EC 4.3.2.2
   N6-(1,2-Dicarboxyethyl)-AMP <=> AMP + Fumarate  (cytosol)
   Genes: WP_022956050.1

3. Adenylosuccinate lyase, EC 4.3.2.2
   (S)-2-[5-Amino-1-(5-phospho-D-ribosyl)imidazole-4-carboxamido]succinate <=> 5-Amino-1-(5-Phospho-D-ribosyl)imidazole-4-carboxamide + Fumarate  (cytosol)
   Genes: WP_022956050.1

4. Phosphoribosylaminoimidazolecarboxamide formyltransferase, EC 2.1.2.3
   10-Formyltetrahydrofolate + 5-Amino-1-(5-Phospho-D-ribosyl)imidazole-4-carboxamide <=> 5-Formamido-1-(5-phospho-D-ribosyl)imidazole-4-carboxamide + 5,6,7,8-Tetrahydrofolate  (cytosol)
   Genes: WP_026913518.1

5. IMP cyclohydrolase, EC 3.5.4.10
   H2O + IMP <=> 5-Formamido-1-(5-phospho-D-ribosyl)imidazole-4-carboxamide  (cytosol)
   Genes: WP_026913518.1

6. Phosphoribosylglycinamide formyltransferase, EC 2.1.2.2
   10-Formyltetrahydrofolate + N1-(5-Phospho-D-ribosyl)glycinamide <=> N2-Formyl-N1-(5-phospho-D-ribosyl)glycinamide + H+ + 5,6,7,8-Tetrahydrofolate  (cytosol)
   Genes: WP_022956809.1

7. Phosphoribosylformylglycinamidine synthase, EC 6.3.5.3
   ATP + N2-Formyl-N1-(5-phospho-D-ribosyl)glycinamide + L-Glutamine + H2O => ADP + 2-(Formamido)-N1-(5-phospho-D-ribosyl)acetamidine + L-Glutamate + H+ + Phosphate  (cytosol)
   Genes: WP_022956747.1

8. Phosphoribosylaminoimidazole synthase, EC 6.3.3.1
   ATP + 2-(Formamido)-N1-(5-phospho-D-ribosyl)acetamidine => ADP + 5-amino-1-(5-phospho-D-ribosyl)imidazole + 2 H+ + Phosphate  (cytosol)
   Genes: WP_022956810.1

9. Aspartate carbamoyltransferase, EC 2.1.3.2
   L-Aspartate + Carbamoyl phosphate => N-Carbamoyl-L-aspartate + H+ + Phosphate  (cytosol)
   Genes: WP_022955296.1

10. Dihydroorotase, EC 3.5.2.3
   (S)-Dihydroorotate + H2O <=> N-Carbamoyl-L-aspartate + H+  (cytosol)
   Genes: WP_022955297.1 or WP_022956710.1

11. CTP synthase (glutamine), EC 6.3.4.2
   ATP + L-Glutamine + H2O + UTP => ADP + CTP + L-Glutamate + 2 H+ + Phosphate  (cytosol)
   Genes: WP_022956295.1

12. Dihydoorotic acid dehydrogenase (quinone8)
   (S)-Dihydroorotate + Ubiquinone-8 => Orotate + Ubiquinol-8  (cytosol)
   Genes: WP_022956024.1

13. Orotate phosphoribosyltransferase, EC 2.4.2.10
   Orotidine 5'-phosphate + Diphosphate <=> Orotate + 5-Phospho-alpha-D-ribose 1-diphosphate  (cytosol)
   Genes: WP_022955289.1

14. Glutamine phosphoribosyldiphosphate amidotransferase, EC 2.4.2.14
   L-Glutamine + H2O + 5-Phospho-alpha-D-ribose 1-diphosphate => L-Glutamate + Diphosphate + 5-Phospho-beta-D-ribosylamine  (cytosol)
   Genes: WP_022956100.1

15. Phosphoribosylglycinamide synthase, EC 6.3.4.13
   ATP + Glycine + 5-Phospho-beta-D-ribosylamine <=> ADP + N1-(5-Phospho-D-ribosyl)glycinamide + H+ + Phosphate  (cytosol)
   Genes: WP_022956898.1

16. GAR transformylase-T, EC 2.1.2.-
   ATP + Formate + N1-(5-Phospho-D-ribosyl)glycinamide => ADP + N2-Formyl-N1-(5-phospho-D-ribosyl)glycinamide + H+ + Phosphate  (cytosol)
   Genes: WP_022956757.1

17. Dihydroorotic acid (menaquinone-8)
   (S)-Dihydroorotate + Menaquinone 8 => Menaquinol 8 + Orotate  (cytosol)
   Genes: WP_022956024.1

18. Dihydoorotic acid dehydrogenase  irreversible, EC 1.3.99.11
   (S)-Dihydroorotate + O2 => Hydrogen peroxide + Orotate  (cytosol)
   Genes: WP_022956024.1

19. IMP dehydrogenase, EC 1.1.1.205
   H2O + IMP + NAD+ => H+ + NADH + Xanthosine 5'-phosphate  (cytosol)
   Genes: WP_022955469.1 or WP_022956688.1 or WP_026913134.1

20. GMP synthase, EC 6.3.5.2
   ATP + Ammonium + Xanthosine 5'-phosphate => AMP + GMP + 2 H+ + Diphosphate  (cytosol)
   Genes: WP_022955852.1

21. GMP synthase, EC 6.3.5.2
   ATP + L-Glutamine + H2O + Xanthosine 5'-phosphate => AMP + L-Glutamate + GMP + 2 H+ + Diphosphate  (cytosol)
   Genes: WP_022955852.1 or WP_022956689.1

22. Orotidine-5'-phosphate decarboxylase, EC 4.1.1.23
   H+ + Orotidine 5'-phosphate => CO2 + UMP  (cytosol)
   Genes: WP_022955975.1

23. Phosphoribosylaminoimidazolesuccinocarboxamide synthase, EC 6.3.2.6
   5-amino-1-(5-phospho-D-ribosyl)imidazole-4-carboxylate + L-Aspartate + ATP => (S)-2-[5-Amino-1-(5-phospho-D-ribosyl)imidazole-4-carboxamido]succinate + ADP + H+ + Phosphate  (cytosol)
   Genes: WP_022955611.1

Genes: WP_022956050.1, WP_022955034.1, WP_026913518.1, WP_022955296.1, WP_022956295.1, WP_022956024.1, WP_022955297.1, WP_022956710.1, WP_022956809.1, WP_022956757.1, WP_022956100.1, WP_022955852.1, WP_022956689.1, WP_022955469.1, WP_022956688.1, WP_026913134.1, WP_022955975.1, WP_022955289.1, WP_022956898.1, WP_022956810.1, WP_022955611.1, WP_022956747.1